Organism: Oryza brachyantha
Source: MapMan bin assignment (PLAZA 5.0)

Genes assigned to this bin (2):
- OB01G21900
- OB01G21880

MapMan bin: Amino acid metabolism > degradation > cysteine > cysteine desulfhydrase
Identifier: 4.2.6.3
Parent bin: Amino acid metabolism > degradation > cysteine
